Pathway: Cysteine and methionine metabolism - Candidatus Bipolaricaulis anaerobius
KEGG pathway bana00270
Organism: Candidatus Bipolaricaulis anaerobius (Prokaryotes > Bacteria > Bacteria incertae sedis > Bipolaricaulis)
The steps and any description are KEGG's general ones. This genome's genes are matched to them by orthology.
Class: Metabolism > Amino acid metabolism

Cysteine and methionine are sulfur-containing amino acids. Cysteine is synthesized from serine through different pathways in different organism groups. In bacteria and plants, cysteine is converted from serine (via acetylserine) by transfer of hydrogen sulfide. In animals, methionine-derived homocysteine is used as sulfur source and its condensation product with serine (cystathionine) is converted to cysteine. Cysteine is metabolized to pyruvate in multiple routes. Methionine is an essential amino acid, which animals cannot synthesize. In bacteria and plants, methionine is synthesized from aspartate. S-Adenosylmethionine (SAM), synthesized from methionine and ATP, is a methyl group donor in many important transfer reactions including DNA methylation for regulation of gene expression. SAM may also be used to regenerate methionine in the methionine salvage pathway.

Cysteine biosynthesis, serine => cysteine (module M00021, complete in this genome):
1) L-Serine <=> O-Acetyl-L-serine. L-Serine + Acetyl-CoA <=> O-Acetyl-L-serine + CoA (R00586, EC 2.3.1.30). Catalysed by serine O-acetyltransferase: cysE (BARAN1_0081).
2) O-Acetyl-L-serine + Hydrogen sulfide => L-Cysteine. O-Acetyl-L-serine + Hydrogen sulfide <=> L-Cysteine + Acetate (R00897, EC 2.5.1.47). Catalysed by cysteine synthase: cysK (BARAN1_0082), BARAN1_1245.

Further reactions:
* L-Methionine => S-Adenosyl-L-methionine. Orthophosphate + Diphosphate + S-Adenosyl-L-methionine <=> ATP + L-Methionine + H2O (R00177, EC 2.5.1.6). Catalysed by S-adenosylmethionine synthetase: metK (BARAN1_1011).
* S-Adenosyl-L-methionine => S-Adenosylmethioninamine. S-Adenosyl-L-methionine + H+ <=> S-Adenosylmethioninamine + CO2 (R00178, EC 4.1.1.50). Catalysed by S-adenosylmethionine decarboxylase: speH (BARAN1_0483).
* S-Adenosylmethioninamine => 5'-Methylthioadenosine. S-Adenosylmethioninamine + Putrescine <=> 5'-Methylthioadenosine + Spermidine (R01920, EC 2.5.1.16). Catalysed by spermidine synthase: speE (BARAN1_0484).
* S-Adenosyl-L-methionine <=> S-Adenosyl-L-homocysteine (R10404, EC 2.1.1.-). Catalysed by putative AdoMet-dependent methyltransferase: BARAN1_1247.
* 5'-Methylthioadenosine => 5'-S-Methyl-5'-thioinosine. 5'-Methylthioadenosine + H2O <=> 5'-S-Methyl-5'-thioinosine + Ammonia (R09660, EC 3.5.4.31). Catalysed by 5-methylthioadenosine/S-adenosylhomocysteine deaminase: mtaD (BARAN1_0280).
* S-Inosyl-L-homocysteine => S-Adenosyl-L-homocysteine. S-Adenosyl-L-homocysteine + H2O <=> S-Inosyl-L-homocysteine + Ammonia (R00193, EC 3.5.4.28). Catalysed by 5-methylthioadenosine/S-adenosylhomocysteine deaminase: mtaD.
* 3-Sulfino-L-alanine => 3-Sulfinylpyruvate. 3-Sulfino-L-alanine + 2-Oxoglutarate <=> 3-Sulfinylpyruvate + L-Glutamate (R02619, EC 2.6.1.1). Catalysed by aspartate aminotransferase: BARAN1_0139.
* L-Cysteine <=> Mercaptopyruvate. L-Cysteine + 2-Oxoglutarate <=> Mercaptopyruvate + Glutamate (R00896, EC 2.6.1.1). Catalysed by aspartate aminotransferase: BARAN1_0139.
* L-Cysteate <=> 3-Sulfopyruvate. L-Cysteate + 2-Oxoglutarate <=> 3-Sulfopyruvate + L-Glutamate (R02433, EC 2.6.1.1). Catalysed by aspartate aminotransferase: BARAN1_0139.
* L-Serine => Dehydroalanine. L-Serine <=> Dehydroalanine + H2O (R00590, EC 4.3.1.17). Catalysed by L-serine dehydratase: sdaA (BARAN1_1168).
* 3-Phosphonooxypyruvate <=> 3-Phospho-D-glycerate. 3-Phospho-D-glycerate + NAD+ <=> 3-Phosphonooxypyruvate + NADH + H+ (R01513, EC 1.1.1.95). Catalysed by D-3-phosphoglycerate dehydrogenase / 2-oxoglutarate reductase: serA (BARAN1_0729).
* O-Phospho-L-serine => L-Cysteine. O-Phospho-L-serine + Hydrogen sulfide <=> L-Cysteine + Orthophosphate (R07274, EC 2.5.1.47). Catalysed by cysteine synthase: cysK, BARAN1_1245.

Compounds on the reference map, across all species:
S-Adenosyl-L-methionine; S-Adenosyl-L-homocysteine; Pyruvate; L-Alanine; L-Aspartate; Glutathione; Sulfate; L-Serine; L-Methionine; Sulfite; L-Cysteine; 2-Oxobutanoate; L-Homocysteine; 5'-Methylthioadenosine; 3-Phospho-D-glycerate; L-Homoserine; Hydrogen sulfide; Methanethiol; L-Aspartate 4-semialdehyde; L-Cystine; L-Cysteate; 3-Sulfino-L-alanine; D-Cysteine; Mercaptopyruvate; O-Acetyl-L-serine; O-Phospho-L-serine; O-Acetyl-L-homoserine; O-Phospho-L-homoserine; O-Succinyl-L-homoserine; S-Adenosylmethioninamine; 4-Methylthio-2-oxobutanoic acid; 1-Aminocyclopropane-1-carboxylate; L-Homocystine; Thiocysteine; Dehydroalanine; L-Cystathionine; (S)-2-Aminobutanoate; L-Methionine S-oxide; 4-Phospho-L-aspartate; 5-Methylthio-D-ribose; N-Formylmethionine; 3-Phosphonooxypyruvate; S-Inosyl-L-homocysteine; S-Ribosyl-L-homocysteine; S-Methyl-5-thio-D-ribose 1-phosphate; S-Methyl-5-thio-D-ribulose 1-phosphate; Nicotianamine; Aminoacyl-L-methionine; S-Glutathionyl-L-cysteine; 3-Sulfinylpyruvate; 3-Sulfopyruvate; 3-Mercaptolactate; S-Sulfo-L-cysteine; Ethylene; 3-(Methylthio)propanoate; Sulfur dioxide; 1-Deoxy-D-xylulose 5-phosphate; HSO3-; (S)-3-Sulfolactate; (2R)-3-Sulfolactate; 1,2-Dihydroxy-5-(methylthio)pent-1-en-3-one; 2,3-Diketo-5-methylthiopentyl-1-phosphate; 2-Hydroxy-3-keto-5-methylthiopentenyl-1-phosphate; N-Acyl-L-homoserine lactone; 5'-S-Methyl-5'-thioinosine; gamma-L-Glutamyl-L-2-aminobutyrate; Ophthalmate; S-Methyl-1-thio-D-xylulose 5-phosphate

Modules complete in this genome:
* Cysteine biosynthesis, serine => cysteine (M00021)

Related pathways:
* Glycolysis / Gluconeogenesis; Alanine, aspartate and glutamate metabolism; Glycine, serine and threonine metabolism; Valine, leucine and isoleucine biosynthesis; Glutathione metabolism; Pyruvate metabolism; Propanoate metabolism; Pantothenate and CoA biosynthesis; Terpenoid backbone biosynthesis; Sulfur metabolism
